Organism: Marchantia polymorpha
Source: MapMan bin assignment (PLAZA 5.0)

Genes assigned to this bin (1):
- Mapoly0068s0045

MapMan bin: Nucleotide metabolism > purines > catabolism > ureidoglycolate amidohydrolase
Identifier: 6.1.5.10
Parent bin: Nucleotide metabolism > purines > catabolism
